Exchange and demand reactions in Salinisphaera shabanensis E1L3A
Subsystem of EMBL GEMs Salinisphaera shabanensis E1L3A, a genome-scale metabolic model of Salinisphaera shabanensis E1L3A. It holds 141 reactions.

Boundary reactions, extracellular space, both ways: D-Glucose; H2O; H+; D-Glycerate 2-phosphate; L-Leucine; 3 Hydroxyphenylacetic acid; 3-Methylbutanoic acid; 3-Phospho-D-glycerate; 4-Hydroxybenzoate; L-Alanine; 4-Hydroxy-L-threonine; Chloride; L Arabinitol; 4-Aminobutanoate; Acetoacetate; Acetaldehyde; Acetate; Choline; Cis-Aconitate; Phosphate; Ammonium; Acetamide; L-Malate; L-Cysteine; D-Alanine; Glycine; L-Arginine; Allantoin; D Arabinose; Fe3+; L-Lysine; Ornithine; L-Aspartate; Arsenite; Arsenate; Potassium; L-Proline; Methanol; Butanesulfonate; Butyrate (n-C4:0); Benzoate; Calcium; Choline sulfate; Citrate; Magnesium; Mn2+; Co2+; Zinc; Succinate; Formate; Cold adapted KDO(2)-lipid (A); Oxalate; CO2; Cytosine; Cu2+; Cu+; Cyanate; O2; L-Cystathionine; L-Glutamate; Diacetyl; Decanoate (n-C10:0); D-Lactate; Deoxyribose; D-Serine; 1-deoxy-D-xylulose; D-Galacturonate; Ethanolamine; Ethanol; H2; Fe2+; Enterochelin; Fe-enterobactin; Formamide; Folate; D-Fructose; Fumarate; Sn-Glycero-3-phosphocholine; Sn-Glycero-3-phosphoethanolamine; Sn-Glycero-3-phospho-1-inositol; Glycerophosphoserine; Reduced glutathione; D-Gluconate; D-Glucuronate; Glycine betaine; Glycerol; 4-Amino-4-deoxy-L-arabinose modified core oligosaccharide lipid A (G. metallireducens, variant 1); Guanine; Hydrogen sulfide; 3-hydroxycinnamic acid; Hexanesulfonate; 4-Hydroxyphenylacetate; Hypoxanthine; Taurine; Isocitrate; L-Isoleucine; Myo-Inositol; KDO(2)-lipid IV(A); KDO(2)-lipid (A); L-Lactate; D-Malate; Melibiose; Molybdate; Undecaprenyl diphosphate; Methanesulfonate; Nitrous oxide; Nitrite; Nitrate; Nitric oxide; Oxaloacetate; Octanoate (n-C8:0); Phenylacetic acid; (R)-Pantothenate; Propionate (n-C3:0); L-Prolinylglycine; Putrescine; Pyridoxine; Pyruvate; Quinate; Sulfate; L-Valine; Raffinose; Spermidine; D-Ribose; Sulfur; Sucrose; L-tartrate; Tetrathionate; Toluene; Thiosulfate; Undecaprenyl phosphate; Uracil; Xanthosine.

Boundary reactions, cytosol, leaves the system: 2-Octaprenyl-6-hydroxyphenol; P-Cresol; 4-Hydroxy-benzyl alcohol; 5'-deoxyribose; Bis-molybdopterin guanine dinucleotide; Heme O; Lipoate (protein bound); Siroheme.